Organism: Rhynochetos jubatus. Proteins placed by automatic annotation (unreviewed entries).

Sub-pathway: hypotaurine from L-cysteine
Step 1 of 2: cysteine dioxygenase (EC 1.13.11.20). Genes: Cdo1 (RHYJUB_R08467, A0A7K6S8Q4)
  L-cysteine + O2 = 3-sulfino-L-alanine + H(+) [RHEA:20441]

Pathway: taurine biosynthesis (organosulfur biosynthesis) in Rhynochetos jubatus.
